Organism: Citrus clementina
Source: MapMan bin assignment (PLAZA 5.0)

Genes assigned to this bin (1):
- LOC18037718 (DNA-(apurinic or apyrimidinic site) lyase 2)

MapMan bin: DNA damage response > base excision repair (BER) > apurinic/apyrimidinic (AP) endonuclease activities > AP-endonuclease (APE2)
Identifier: 14.5.10.2
Parent bin: DNA damage response > base excision repair (BER) > apurinic/apyrimidinic (AP) endonuclease activities
